Arginine biosynthesis - Blautia pseudococcoides
KEGG pathway byl00220
Organism: Blautia pseudococcoides (Prokaryotes > Bacteria > Clostridia > Blautia)
Genes are placed on KEGG's reference pathway by orthology. The organism may not use every step.
Class: Metabolism > Amino acid metabolism

Ornithine biosynthesis, glutamate => ornithine (module M00028, complete in this genome)
(1) L-Glutamate => N-Acetyl-L-glutamate. Acetyl-CoA + L-Glutamate <=> CoA + N-Acetyl-L-glutamate (R00259, EC 2.3.1.1). Catalysed by glutamate N-acetyltransferase / amino-acid N-acetyltransferase: A4V09_13465; N-acetylglutamate synthase: A4V09_15660.
(2) N-Acetyl-L-glutamate => N-Acetyl-L-glutamate 5-phosphate. ATP + N-Acetyl-L-glutamate <=> ADP + N-Acetyl-L-glutamate 5-phosphate (R02649, EC 2.7.2.8). Catalysed by acetylglutamate kinase: A4V09_13460.
(3) N-Acetyl-L-glutamate 5-phosphate => N-Acetyl-L-glutamate 5-semialdehyde. N-Acetyl-L-glutamate 5-semialdehyde + Orthophosphate + NADP+ <=> N-Acetyl-L-glutamate 5-phosphate + NADPH + H+ (R03443, EC 1.2.1.38). Catalysed by N-acetyl-gamma-glutamyl-phosphate reductase: A4V09_13470.
(4) N-Acetyl-L-glutamate 5-semialdehyde => N-Acetylornithine. N-Acetylornithine + 2-Oxoglutarate <=> N-Acetyl-L-glutamate 5-semialdehyde + L-Glutamate (R02283, EC 2.6.1.11). Catalysed by acetylornithine/N-succinyldiaminopimelate aminotransferase: A4V09_13455.
(5) N-Acetylornithine <=> L-Ornithine. N-Acetylornithine + L-Glutamate <=> L-Ornithine + N-Acetyl-L-glutamate (R02282, EC 2.3.1.35). Catalysed by glutamate N-acetyltransferase / amino-acid N-acetyltransferase: A4V09_13465.

Arginine biosynthesis, glutamate => acetylcitrulline => arginine (module M00845, partly present)
(1) L-Glutamate => N-Acetyl-L-glutamate. Reaction R00259 (A4V09_13465, A4V09_15660), as in step 1 of module M00028.
(2) N-Acetyl-L-glutamate => N-Acetyl-L-glutamate 5-phosphate. Reaction R02649 (A4V09_13460), as in step 2 of module M00028.
(3) N-Acetyl-L-glutamate 5-phosphate => N-Acetyl-L-glutamate 5-semialdehyde. Reaction R03443 (A4V09_13470), as in step 3 of module M00028.
(4) N-Acetyl-L-glutamate 5-semialdehyde => N-Acetylornithine. Reaction R02283 (A4V09_13455), as in step 4 of module M00028.
(5) N-Acetylornithine + Carbamoyl phosphate => N-Acetyl-L-citrulline. Reaction R07245. No gene is listed for this step.
(6) N-Acetyl-L-citrulline => L-Citrulline. Reaction R09107. No gene is listed for this step.
(7) L-Citrulline + L-Aspartate => N-(L-Arginino)succinate. ATP + L-Citrulline + L-Aspartate <=> AMP + Diphosphate + N-(L-Arginino)succinate (R01954, EC 6.3.4.5). Catalysed by argininosuccinate synthase: A4V09_13475.
(8) N-(L-Arginino)succinate => L-Arginine + Fumarate. N-(L-Arginino)succinate <=> Fumarate + L-Arginine (R01086, EC 4.3.2.1). Catalysed by argininosuccinate lyase: A4V09_04390.

Ornithine-ammonia cycle (module M00978, partly present)
(1) Ammonia => L-Glutamine. ATP + L-Glutamate + Ammonia <=> ADP + Orthophosphate + L-Glutamine (R00253, EC 6.3.1.2). Catalysed by glutamine synthetase: A4V09_15430, A4V09_20050, A4V09_20150, A4V09_21605.
(2) L-Glutamine => Carbamoyl phosphate. 2 ATP + L-Glutamine + HCO3- + H2O <=> 2 ADP + Orthophosphate + L-Glutamate + Carbamoyl phosphate (R00575, EC 6.3.5.5). Catalysed by carbamoyl-phosphate synthase large subunit: A4V09_02550, A4V09_04650, A4V09_17295; carbamoyl-phosphate synthase small subunit: A4V09_02545.
(3) Carbamoyl phosphate => L-Citrulline. Reaction R01398. No gene is listed for this step.
(4) L-Citrulline => N-(L-Arginino)succinate. Reaction R01954 (A4V09_13475), as in step 7 of module M00845.
(5) N-(L-Arginino)succinate => L-Arginine. Reaction R01086 (A4V09_04390), as in step 8 of module M00845.
(6) L-Arginine => CO2 + Ammonia. Reaction R13308. No gene is listed for this step.

Further reactions
  L-Glutamate <=> Ammonia. L-Glutamate + NAD+ + H2O <=> 2-Oxoglutarate + Ammonia + NADH + H+ (R00243, EC 1.4.1.3). Catalysed by glutamate dehydrogenase (NAD(P)+): A4V09_12840.
  Ammonia <=> Carbamoyl phosphate. ATP + Ammonia + HCO3- <=> ADP + Carbamoyl phosphate + H2O (R00150, EC 2.7.2.2). Catalysed by carbamate kinase: A4V09_02580, A4V09_12470.
  L-Glutamate <=> Ammonia. L-Glutamate + NADP+ + H2O <=> 2-Oxoglutarate + Ammonia + NADPH + H+ (R00248, EC 1.4.1.3, 1.4.1.4). Catalysed by glutamate dehydrogenase (NAD(P)+): A4V09_12840; glutamate dehydrogenase (NADP+): A4V09_12605.
  L-Glutamine => Ammonia. L-Glutamine + H2O <=> L-Glutamate + Ammonia (R00256, EC 3.5.1.2, 6.3.5.5). Catalysed by glutaminase: A4V09_10325; carbamoyl-phosphate synthase large subunit: A4V09_02550, A4V09_04650, A4V09_17295; carbamoyl-phosphate synthase small subunit: A4V09_02545.
  2-Oxoglutarate => L-Glutamate. L-Alanine + 2-Oxoglutarate <=> Pyruvate + L-Glutamate (R00258, EC 2.6.1.2). Catalysed by alanine-synthesizing transaminase: A4V09_02850.
  2-Oxoglutarate => L-Glutamate. L-Aspartate + 2-Oxoglutarate <=> Oxaloacetate + L-Glutamate (R00355, EC 2.6.1.1). Catalysed by aspartate aminotransferase: A4V09_23090.

Modules complete in this genome
  Ornithine biosynthesis, glutamate => ornithine (M00028)
